# Protein export - Mycolicibacterium rufum
KEGG pathway mrf03060
Organism: Mycolicibacterium rufum (Prokaryotes > Bacteria > Actinomycetota > Mycolicibacterium)
Genes are placed on KEGG's reference pathway by orthology. The organism may not use every step.
Class: Genetic Information Processing > Folding, sorting and degradation

[Genes]
* secY (MJO55_05530): preprotein translocase subunit SecY [K03076]
* secE (MJO55_05005): preprotein translocase subunit SecE [K03073]
* secG (MJO55_12250): preprotein translocase subunit SecG [K03075]
* secD (MJO55_11595): protein translocase subunit SecD [K03072]
* secF (MJO55_11600): protein translocase subunit SecF [K03074]
* yajC (MJO55_11590): preprotein translocase subunit YajC [K03210]
* yidC (MJO55_27770): membrane protein insertase YidC [K03217]
* secA (MJO55_07595): preprotein translocase subunit SecA [K03070; EC 7.4.2.8]
* secA2 (MJO55_13885): accessory Sec system translocase SecA2 [K03070; EC 7.4.2.8]
* ffh (MJO55_09835): signal recognition particle protein [K03106; EC 3.6.5.4]
* ffs (MJO55_25230): signal recognition particle sRNA small type [K01983]
* ftsY (MJO55_09810): signal recognition particle-docking protein FtsY [K03110]
* MJO55_16505: ArsA family ATPase [K01551; EC 7.3.2.7, 7.3.-.-]
* tatA (MJO55_15710): Sec-independent protein translocase subunit TatA [K03116]
* tatB (MJO55_20220): Sec-independent protein translocase protein TatB [K03117]
* tatC (MJO55_15705): twin-arginine translocase subunit TatC [K03118]
* lepB (MJO55_09900): signal peptidase I [K03100; EC 3.4.21.89]
* lspA (MJO55_28760): signal peptidase II [K03101; EC 3.4.23.36]
* lspA (MJO55_12580): signal peptidase II [K03101; EC 3.4.23.36]
